# RNA polymerase - Arachidicoccus ginsenosidimutans
KEGG pathway arb03020
Organism: Arachidicoccus ginsenosidimutans (Prokaryotes > Bacteria > Bacteroidota > Arachidicoccus)
Projected from a reference pathway through KEGG orthologs, so not all of it need apply to this organism.
Only part of this genome's gene assignments is listed here.
Class: Genetic Information Processing > Transcription

Genes
A9P82_14425: DNA-directed RNA polymerase subunit alpha [K03040; EC 2.7.7.6]
A9P82_07900: DNA-directed RNA polymerase subunit beta [K03043; EC 2.7.7.6]
A9P82_01015: DNA-directed RNA polymerase subunit beta' [K03046; EC 2.7.7.6]
